pentose phosphate pathway (oxidative branch) I

Organism: Ananas comosus
Source: PineappleCyc enzyme list, placed on PMN pathways by enzyme name (computationally predicted pathway/genome database)

Identifier: OXIDATIVEPENT-PWY
Pathway class: Pentose Phosphate Pathways
Part of: pentose phosphate pathway
Linked pathways: D-ribulose 5-phosphate -> pentose phosphate pathway (non-oxidative branch); D-gluconate 6-phosphate -> Entner-Doudoroff shunt
Evidence in the reference record: experimental

Summary (from the reference record of this pathway):
General Information: The pentose phosphate pathway is an alternative way of oxidizing glucose. This oxidation is coupled with NADPH synthesis. The pathway has two primary reaction sequences: the pentose phosphate pathway (oxidative branch) I and the pentose phosphate pathway (non-oxidative branch). In the former (the branch represented here), β-D-glucose 6-phosphate is oxidized to D-ribulose 5-phosphate; this step is the source of reducing equivalents for biosynthesis reactions in the shape of NADPH. The subsequent non-oxidative portion represents a series of transaldolase and transketolase reactions, in which D-ribulose 5-phosphate is converted into β-D-fructofuranose 6-phosphate and D-glyceraldehyde 3-phosphate. As a result this pathway is a source of reducing power and is also important for the conversion of hexoses to pentoses. This pathway is usually understood to be cytosolic. However, it was shown in spinach that the complete set of pentose phosphate pathway enzymes could be found in the chloroplasts of leaf cells, whereas only enzymes covering the first two steps of the pathway could be found in the cytosol [PMID 12228497].

Reaction steps:
1. D-glucopyranose 6-phosphate + NADP+ => 6-phospho D-glucono-1,5-lactone + NADPH + H+ (EC 1.1.1.49; GLU6PDEHYDROG-RXN)
   enzyme: NADP+-dependent glucose-6-phosphate dehydrogenase, encoded by Aco008126, Aco012435, Aco015090, Aco022384, Aco001738
2. 6-phospho D-glucono-1,5-lactone + H2O => H+ + D-gluconate 6-phosphate (EC 3.1.1.31; 6PGLUCONOLACT-RXN)
   enzyme: 6-phosphogluconolactonase, encoded by Aco003911, Aco012422, Aco030732, Aco020936, Aco009421
3. D-gluconate 6-phosphate + NADP+ => D-ribulose 5-phosphate + CO2 + NADPH (EC 1.1.1.44; RXN-9952)
   enzyme: 6-phosphogluconate dehydrogenase, decarboxylating, encoded by Aco017298, Aco003688, Aco015977

Genes (13): Aco008126, Aco012435, Aco015090, Aco022384, Aco001738, Aco003911, Aco012422, Aco030732, Aco020936, Aco009421, Aco017298, Aco003688, Aco015977
